KDO(2)-lipid A biosynthesis in Vreelandella hamiltonii

Class: Glycolipid biosynthesis. Proteins placed by automatic annotation (unreviewed entries).

Sub-pathway: KDO(2)-lipid A from CMP-3-deoxy-D-manno-octulosonate and lipid IV(A)
Step 3 of 4: Kdo2-lipid IVA acyltransferase (EC 2.3.1.241). Genes: lpxL (GCM10007157_02130, A0A8H9MAK4)
  an alpha-Kdo-(2->4)-alpha-Kdo-(2->6)-lipid IVA + a fatty acyl-[ACP] = an alpha-Kdo-(2->4)-alpha-Kdo-(2->6)-(acyl)-lipid IVA + holo-[ACP] [RHEA:69396]

Not placed at a step:
Other members. Genes: acpP1 (GCM10007157_07150, A0A8H9I140)
